Glutathione metabolism - Desulfitobacterium dehalogenans
KEGG pathway ddh00480
Organism: Desulfitobacterium dehalogenans (Prokaryotes > Bacteria > Clostridia > Desulfitobacterium)
Derived from the reference map by orthology, which does not show that the pathway is active here.
Class: Metabolism > Metabolism of other amino acids

## Reactions
  Glutathione => Cys-Gly + L-Glutamate. Glutathione + H2O <=> Cys-Gly + L-Glutamate (R00494, EC 3.4.19.13). Catalysed by gamma-glutamyltranspeptidase / glutathione hydrolase: Desde_3316.
  Glutathione + L-Amino acid => (5-L-Glutamyl)-L-amino acid + Cys-Gly. Glutathione + L-Amino acid <=> Cys-Gly + (5-L-Glutamyl)-L-amino acid (R01262, EC 2.3.2.2). Catalysed by gamma-glutamyltranspeptidase / glutathione hydrolase: Desde_3316.
  R-S-Glutathione => R-S-Cysteinylglycine + L-Glutamate. R-S-Glutathione + H2O <=> R-S-Cysteinylglycine + L-Glutamate (R03916, EC 2.3.2.2). Catalysed by gamma-glutamyltranspeptidase / glutathione hydrolase: Desde_3316.
  NADP+ => NADPH. Isocitrate + NADP+ <=> 2-Oxoglutarate + CO2 + NADPH + H+ (R00267, EC 1.1.1.42). Catalysed by isocitrate dehydrogenase: Desde_1423.
  Putrescine => Spermidine. S-Adenosylmethioninamine + Putrescine <=> 5'-Methylthioadenosine + Spermidine (R01920, EC 2.5.1.16). Catalysed by spermidine synthase: Desde_0164, Desde_0981.
  Cadaverine => Aminopropylcadaverine. S-Adenosylmethioninamine + Cadaverine <=> 5'-Methylthioadenosine + Aminopropylcadaverine (R08359, EC 2.5.1.16). Catalysed by spermidine synthase: Desde_0164, Desde_0981.
